Pathway: DNA replication - Methyloraptor flagellatus
KEGG pathway mflg03030
Organism: Methyloraptor flagellatus (Prokaryotes > Bacteria > Alphaproteobacteria > Methyloraptor)
The steps and any description are KEGG's general ones. This genome's genes are matched to them by orthology.
Only part of this genome's gene assignments is listed here.
Class: Genetic Information Processing > Replication and repair

Genes
- ligA (ABS361_02860): DNA ligase (NAD+) [K01972; EC 6.5.1.2]
- dnaG (ABS361_02445): DNA primase [K02316; EC 2.7.7.101]
- polA (ABS361_18120): DNA polymerase I [K02335; EC 2.7.7.7]
- dnaE (ABS361_08215): DNA polymerase III subunit alpha [K02337; EC 2.7.7.7]
- dnaN (ABS361_17445): DNA polymerase III subunit beta [K02338; EC 2.7.7.7]
- holA (ABS361_18845): DNA polymerase III subunit delta [K02340; EC 2.7.7.7]
- dnaQ (ABS361_18775): DNA polymerase III subunit epsilon [K02342; EC 2.7.7.7]
- ABS361_15765: DNA polymerase III subunit gamma/tau [K02343; EC 2.7.7.7]
- ssb (ABS361_07335): single-strand DNA-binding protein [K03111]
- rnhA (ABS361_13615): ribonuclease HI [K03469; EC 3.1.26.4]
